Monobactam biosynthesis in Tetrapisispora phaffii
Subsystem of ecModel_batch (Yeast-Species-GEMs, ec_Tetrapisispora_phaffii_GEM), a genome-scale metabolic model of Tetrapisispora phaffii. It holds 3 reactions and 3 genes.

1. sulfate adenylyltransferase, EC 2.7.7.4
   ATP + H+ + sulphate -> 5'-adenylyl sulfate + diphosphate  (cytoplasm)
   Genes: MET3

2. aspartate kinase (No1)
   ATP + L-aspartate + 1.2237e-06 prot_I2H3G3 -> 4-phospho-L-aspartate + ADP  (cytoplasm)
   Genes: HOM3

3. aspartate-semialdehyde dehydrogenase, EC 1.2.1.11
   4-phospho-L-aspartate + H+ + NADPH -> L-aspartate 4-semialdehyde + NADP(+) + phosphate  (cytoplasm)
   Genes: HOM2

Genes: HOM2, MET3, HOM3